Pathway: Alanine, aspartate and glutamate metabolism - Thiohalobacter thiocyanaticus
KEGG pathway ttc00250
Organism: Thiohalobacter thiocyanaticus (Prokaryotes > Bacteria > other Gammaproteobacteria > Thiohalobacter)
The steps and any description are KEGG's general ones. This genome's genes are matched to them by orthology.
Class: Metabolism > Amino acid metabolism

## Reactions
Succinate semialdehyde => Succinate. Succinate semialdehyde + NAD+ + H2O <=> Succinate + NADH + H+ (R00713, EC 1.2.1.16). Catalysed by succinate-semialdehyde dehydrogenase / glutarate-semialdehyde dehydrogenase: FOKN1_0457.
Succinate semialdehyde => Succinate. Succinate semialdehyde + NADP+ + H2O <=> Succinate + NADPH + H+ (R00714, EC 1.2.1.16, 1.2.1.79). Catalysed by succinate-semialdehyde dehydrogenase / glutarate-semialdehyde dehydrogenase: FOKN1_0457.
L-Glutamate <=> Ammonia + 2-Oxoglutarate. L-Glutamate + NAD+ + H2O <=> 2-Oxoglutarate + Ammonia + NADH + H+ (R00243, EC 1.4.1.3). Catalysed by glutamate dehydrogenase (NAD(P)+): FOKN1_0416.
L-Glutamate <=> Ammonia + 2-Oxoglutarate. L-Glutamate + NADP+ + H2O <=> 2-Oxoglutarate + Ammonia + NADPH + H+ (R00248, EC 1.4.1.13, 1.4.1.3, 1.4.1.4). Catalysed by glutamate dehydrogenase (NAD(P)+): FOKN1_0416; glutamate dehydrogenase (NADP+): FOKN1_2381; glutamate synthase (NADPH) small chain: FOKN1_0079.
L-Glutamine + 2-Oxoglutarate => L-Glutamate. 2 L-Glutamate + NADP+ <=> L-Glutamine + 2-Oxoglutarate + NADPH + H+ (R00114, EC 1.4.1.13). Catalysed by glutamate synthase (NADPH) small chain: FOKN1_0079.
L-Glutamate => L-Glutamine. ATP + L-Glutamate + Ammonia <=> ADP + Orthophosphate + L-Glutamine (R00253, EC 6.3.1.2). Catalysed by glutamine synthetase: FOKN1_0182.
L-Glutamine => Ammonia + L-Glutamate. L-Glutamine + H2O <=> L-Glutamate + Ammonia (R00256, EC 6.3.5.5). Catalysed by carbamoyl-phosphate synthase large subunit: FOKN1_1697; carbamoyl-phosphate synthase small subunit: FOKN1_1696.
L-Glutamine => Carbamoyl phosphate. 2 ATP + L-Glutamine + HCO3- + H2O <=> 2 ADP + Orthophosphate + L-Glutamate + Carbamoyl phosphate (R00575, EC 6.3.5.5). Catalysed by carbamoyl-phosphate synthase large subunit: FOKN1_1697; carbamoyl-phosphate synthase small subunit: FOKN1_1696.
L-Glutamine => D-Glucosamine 6-phosphate. L-Glutamine + D-Fructose 6-phosphate <=> L-Glutamate + D-Glucosamine 6-phosphate (R00768, EC 2.6.1.16). Catalysed by glutamine---fructose-6-phosphate transaminase (isomerizing): FOKN1_0235.
L-Glutamine => 5-Phosphoribosylamine. 5-Phosphoribosylamine + Diphosphate + L-Glutamate <=> L-Glutamine + 5-Phospho-alpha-D-ribose 1-diphosphate + H2O (R01072, EC 2.4.2.14). Catalysed by amidophosphoribosyltransferase: FOKN1_1564.
Pyruvate => L-Alanine. L-Alanine + NAD+ + H2O <=> Pyruvate + Ammonia + NADH + H+ (R00396, EC 1.4.1.1). Catalysed by alanine dehydrogenase: FOKN1_1981.
L-Alanine => Pyruvate. L-Alanine + Glyoxylate <=> Pyruvate + Glycine (R00369, EC 2.6.1.44). Catalysed by alanine-glyoxylate transaminase / serine-glyoxylate transaminase / serine-pyruvate transaminase: FOKN1_1598.
L-Aspartate <=> Oxaloacetate. L-Aspartate + 2-Oxoglutarate <=> Oxaloacetate + L-Glutamate (R00355, EC 2.6.1.1). Catalysed by aspartate aminotransferase: FOKN1_2161.
L-Aspartate => Oxaloacetate. L-Aspartate + H2O + Oxygen <=> Oxaloacetate + Ammonia + Hydrogen peroxide (R00357, EC 1.4.3.16). Catalysed by L-aspartate oxidase: FOKN1_1059.
L-Aspartate <=> L-Asparagine. ATP + L-Aspartate + L-Glutamine + H2O <=> AMP + Diphosphate + L-Asparagine + L-Glutamate (R00578, EC 6.3.5.4). Catalysed by asparagine synthase (glutamine-hydrolysing): FOKN1_2548, FOKN1_2315, FOKN1_2322, FOKN1_0930, FOKN1_2169.
L-Aspartate => N6-(1,2-Dicarboxyethyl)-AMP. GTP + IMP + L-Aspartate <=> GDP + Orthophosphate + N6-(1,2-Dicarboxyethyl)-AMP (R01135, EC 6.3.4.4). Catalysed by adenylosuccinate synthase: FOKN1_2492.
N6-(1,2-Dicarboxyethyl)-AMP => Fumarate. N6-(1,2-Dicarboxyethyl)-AMP <=> Fumarate + AMP (R01083, EC 4.3.2.2). Catalysed by adenylosuccinate lyase: FOKN1_1997.
L-Aspartate => N-Carbamoyl-L-aspartate. Carbamoyl phosphate + L-Aspartate <=> Orthophosphate + N-Carbamoyl-L-aspartate (R01397, EC 2.1.3.2). Catalysed by aspartate carbamoyltransferase catalytic subunit: FOKN1_3014, FOKN1_0929.
L-Aspartate => N-(L-Arginino)succinate. ATP + L-Citrulline + L-Aspartate <=> AMP + Diphosphate + N-(L-Arginino)succinate (R01954, EC 6.3.4.5). Catalysed by argininosuccinate synthase: FOKN1_2559.
N-(L-Arginino)succinate => Fumarate. N-(L-Arginino)succinate <=> Fumarate + L-Arginine (R01086, EC 4.3.2.1). Catalysed by argininosuccinate lyase: FOKN1_0321.

## Compounds on the reference map, across all species
Ammonia; Pyruvate; L-Glutamate; 2-Oxoglutarate; Oxaloacetate; L-Alanine; Succinate; L-Aspartate; L-Glutamine; Fumarate; L-Asparagine; Citrate; Carbamoyl phosphate; Succinate semialdehyde; 4-Aminobutanoate; D-Glucosamine 6-phosphate; D-Aspartate; N-Carbamoyl-L-aspartate; 2-Oxoglutaramate; N-Acetyl-L-aspartate; 2-Oxosuccinamate; 5-Phosphoribosylamine; N-(L-Arginino)succinate; N6-(1,2-Dicarboxyethyl)-AMP; (S)-1-Pyrroline-5-carboxylate; N-Acetylaspartylglutamate; beta-Citryl-L-glutamate; N-Acetylaspartylglutamylglutamate

## Related pathways
Glycolysis / Gluconeogenesis; Citrate cycle (TCA cycle); Arginine biosynthesis; Purine metabolism; Pyrimidine metabolism; Glycine, serine and threonine metabolism; Monobactam biosynthesis; Lysine biosynthesis; Arginine and proline metabolism; Histidine metabolism; beta-Alanine metabolism; Cyanoamino acid metabolism; D-Amino acid metabolism; Glutathione metabolism; Amino sugar and nucleotide sugar metabolism; Pyruvate metabolism; Glyoxylate and dicarboxylate metabolism; Butanoate metabolism; C5-Branched dibasic acid metabolism; Nicotinate and nicotinamide metabolism; Pantothenate and CoA biosynthesis; Porphyrin metabolism; Nitrogen metabolism
